Cyanoamino acid metabolism - Burkholderia lata
KEGG pathway bur00460
Organism: Burkholderia lata (Prokaryotes > Bacteria > Betaproteobacteria > Burkholderia)
Projected from a reference pathway through KEGG orthologs, so not all of it need apply to this organism.
Class: Metabolism > Metabolism of other amino acids

Reactions
- alpha-Aminopropiononitrile => Alanine. alpha-Aminopropiononitrile + 2 H2O <=> Alanine + Ammonia (R03542, EC 3.5.5.1). Catalysed by nitrilase: Bcep18194_A3790.
- gamma-Amino-gamma-cyanobutanoate => Glutamate. gamma-Amino-gamma-cyanobutanoate + 2 H2O <=> Glutamate + Ammonia (R01887, EC 3.5.5.1). Catalysed by nitrilase: Bcep18194_A3790.
- L-Asparagine => L-Aspartate. L-Asparagine + H2O <=> L-Aspartate + Ammonia (R00485, EC 3.5.1.1). Catalysed by L-asparaginase: Bcep18194_A5182; L-asparaginase / beta-aspartyl-peptidase: Bcep18194_B1869.
- 3-Cyano-L-alanine => gamma-Glutamyl-beta-cyanoalanine. 3-Cyano-L-alanine + L-Glutamate <=> gamma-Glutamyl-beta-cyanoalanine + H2O (R03970, EC 2.3.2.2). Catalysed by gamma-glutamyltranspeptidase / glutathione hydrolase: Bcep18194_B0996, Bcep18194_B1850, Bcep18194_A6223, Bcep18194_A6001, Bcep18194_C6623.
- 3-Aminopropiononitrile => gamma-Glutamyl-beta-aminopropiononitrile. 3-Aminopropiononitrile + L-Glutamate <=> gamma-Glutamyl-beta-aminopropiononitrile + H2O (R03971, EC 2.3.2.2). Catalysed by gamma-glutamyltranspeptidase / glutathione hydrolase: Bcep18194_B0996, Bcep18194_B1850, Bcep18194_A6223, Bcep18194_A6001, Bcep18194_C6623.
- Dhurrin => (S)-4-Hydroxymandelonitrile. Dhurrin + H2O <=> (S)-4-Hydroxymandelonitrile + beta-D-Glucose (R10035, EC 3.2.1.21). Catalysed by beta-glucosidase: Bcep18194_B1822, Bcep18194_C6710.
- Glycine <=> L-Serine. 5,10-Methylenetetrahydrofolate + Glycine + H2O <=> Tetrahydrofolate + L-Serine (R00945, EC 2.1.2.1). Catalysed by glycine hydroxymethyltransferase: Bcep18194_B2754, Bcep18194_B0571, Bcep18194_A3895.
- Prunasin => Mandelonitrile. Prunasin + H2O <=> Mandelonitrile + D-Glucose (R02558, EC 3.2.1.21). Catalysed by beta-glucosidase: Bcep18194_B1822, Bcep18194_C6710.
- Amygdalin => Prunasin. Prunasin + D-Glucose <=> Amygdalin + H2O (R02985, EC 3.2.1.21). Catalysed by beta-glucosidase: Bcep18194_B1822, Bcep18194_C6710.
- Lotaustralin => (2R)-2-Hydroxy-2-methylbutanenitrile. Lotaustralin + H2O <=> (2R)-2-Hydroxy-2-methylbutanenitrile + beta-D-Glucose (R10039, EC 3.2.1.21). Catalysed by beta-glucosidase: Bcep18194_B1822, Bcep18194_C6710.
- Linamarin => Acetone cyanohydrin. Linamarin + H2O <=> Acetone cyanohydrin + beta-D-Glucose (R10040, EC 3.2.1.21). Catalysed by beta-glucosidase: Bcep18194_B1822, Bcep18194_C6710.
